Propanoate metabolism in unclassified Ruminococcaceae (metagenomic species pangenome msp_0095)
Subsystem of Gut microbiome atlas model msp_0095, a genome-scale metabolic model of unclassified Ruminococcaceae (metagenomic species pangenome msp_0095). It holds 11 reactions.
The model file names no subsystems; reactions are grouped by the subsystem or pathway that their identifiers have in BiGG, VMH, KEGG or MetaCyc, so a group may be only a fragment of its pathway.

1. (2S,3R)-3-Hydroxybutane-1,2,3-tricarboxylate pyruvate-lyase, EC 4.1.3.30
   Methylisocitrate => Pyruvate + Succinate  (cytosol)

2. Propinol adenylate:CoA ligase (AMP-forming), EC 6.2.1.1, 6.2.1.17
   CoA + Propionyladenylate => AMP + Propionyl-CoA  (cytosol)

3. acetyl-CoA:phosphate acetyltransferase, EC 2.3.1.8
   Phosphate + H+ + Propionyl-CoA <=> CoA + Propionyl phosphate  (cytosol)

4. ATP:acetate phosphotransferase, EC 2.7.2.1, 2.7.2.15
   ADP + Propionyl phosphate => ATP + H+ + Propionate  (cytosol)

5. 2-Hydroxybutyrate:NAD+ oxidoreductase, EC 1.1.1.27
   NADH + H+ + 2-Oxobutyrate => NAD + 2-Hydroxybutyrate  (cytosol)

6. Glycerone-phosphate phospho-lyase, EC 4.2.3.3
   Glycerone-phosphate => Phosphate + H+ + 2-Oxopropanal  (cytosol)

7. Propanoate:CoA ligase (AMP-forming), EC 6.2.1.1, 6.2.1.17
   PPi + Propionyladenylate => ATP + H+ + Propionate  (cytosol)

8. Propane-1,2-diol:NAD+ oxidoreductase, EC 1.1.1.77
   NADH + H+ + L-Lactaldehyde => NAD + 1,2-Propanediol  (cytosol)

9. Propane-1,3-diol:NAD+ 1-oxidoreductase, EC 1.1.1.202
   NADH + H+ + Propanal => NAD + Optal  (cytosol)

10. Lactoyl-CoA hydro-lyase, EC 4.2.1.54
   Lactoyl-CoA <=> H2O + Acrylyl-CoA  (cytosol)

11. Acetyl-CoA:formate C-acetyltransferase, EC 2.3.1.54
   CoA + 2-Oxobutyrate => Formate + Propionyl-CoA  (cytosol)